MapMan bin: Redox homeostasis > enzymatic reactive oxygen scavenging > superoxide dismutase activities > copper/zinc superoxide dismutase (CSD)
Species: Setaria italica
Database: MapMan bin assignment (PLAZA 5.0)
Identifier: 10.2.1.3
Parent bin: Redox homeostasis > enzymatic reactive oxygen scavenging > superoxide dismutase activities

Genes assigned to this bin (4):
- Seita.9G488200
- Seita.9G403600
- Seita.2G422500
- Seita.6G251600
